EMBL GEMs Halocynthiibacter arcticus PAMC 20958: Phosphate and sulfur
Organism: Halocynthiibacter arcticus PAMC 20958
3 reactions and 1 gene.
The model file names no subsystems; reactions are grouped by the subsystem or pathway that their identifiers have in BiGG, VMH, KEGG or MetaCyc, so a group may be only a fragment of its pathway.

1. FmnRD dependent monooxygenase  methanesulfonate
   Methanesulfonate + O2 + Flavin mononucleotide reduced => Formaldehyde + FMN + H+ + H2O + Sulfite  (cytosol)
   Genes: WP_039003306.1

2. FMN dependent monooxygenase  hexanesulfonate
   O2 + Flavin mononucleotide reduced + Hexanesulfonate => FMN + H+ + H2O + Sulfite + Hexanal  (cytosol)
   Genes: WP_039003306.1

3. FMN dependent monooxygenase  taurine
   O2 + Taurine + Flavin mononucleotide reduced => FMN + H+ + H2O + Sulfite + Aminoacetaldehyde  (cytosol)
   Genes: WP_039003306.1